Lus10035129.g targets (part 4 of 4)
Linum usitatissimum, PlantRegMap

Method: promoter scan with the factor's binding motif, no further support

Genes with the motif in their promoter, continued:
Lus10032594.g Lus10032603.g Lus10032604.g Lus10032607.g Lus10032608.g Lus10032612.g Lus10032617.g Lus10032623.g Lus10032635.g Lus10032638.g Lus10032639.g Lus10032640.g Lus10032644.g Lus10032657.g Lus10032663.g Lus10032671.g Lus10032682.g Lus10032684.g Lus10032692.g Lus10032704.g Lus10032712.g Lus10032714.g Lus10032720.g Lus10032741.g Lus10032753.g
Lus10032755.g Lus10032756.g Lus10032758.g Lus10032764.g Lus10032765.g Lus10032769.g Lus10032773.g Lus10032780.g Lus10032787.g Lus10032791.g Lus10032796.g Lus10032798.g Lus10032800.g Lus10032815.g Lus10032819.g Lus10032829.g Lus10032830.g Lus10032831.g Lus10032846.g Lus10032853.g Lus10032854.g Lus10032863.g Lus10032865.g Lus10032871.g Lus10032880.g
Lus10032904.g Lus10032918.g Lus10032921.g Lus10032925.g Lus10032930.g Lus10032931.g Lus10032934.g Lus10032939.g Lus10032949.g Lus10032951.g Lus10032955.g Lus10032960.g Lus10032972.g Lus10032978.g Lus10032984.g Lus10033012.g Lus10033013.g Lus10033016.g Lus10033020.g Lus10033037.g Lus10033044.g Lus10033053.g Lus10033057.g Lus10033060.g Lus10033061.g
Lus10033068.g Lus10033077.g Lus10033079.g Lus10033082.g Lus10033083.g Lus10033084.g Lus10033085.g Lus10033086.g Lus10033097.g Lus10033108.g Lus10033117.g Lus10033120.g Lus10033124.g Lus10033128.g Lus10033136.g Lus10033151.g Lus10033177.g Lus10033184.g Lus10033185.g Lus10033194.g Lus10033205.g Lus10033209.g Lus10033214.g Lus10033215.g Lus10033228.g
Lus10033232.g Lus10033242.g Lus10033245.g Lus10033246.g Lus10033248.g Lus10033259.g Lus10033260.g Lus10033266.g Lus10033287.g Lus10033293.g Lus10033302.g Lus10033308.g Lus10033309.g Lus10033313.g Lus10033317.g Lus10033323.g Lus10033324.g Lus10033325.g Lus10033327.g Lus10033332.g Lus10033342.g Lus10033352.g Lus10033365.g Lus10033366.g Lus10033369.g
Lus10033370.g Lus10033375.g Lus10033386.g Lus10033401.g Lus10033413.g Lus10033417.g Lus10033420.g Lus10033422.g Lus10033423.g Lus10033428.g Lus10033429.g Lus10033432.g Lus10033433.g Lus10033436.g Lus10033437.g Lus10033445.g Lus10033446.g Lus10033447.g Lus10033449.g Lus10033456.g Lus10033468.g Lus10033470.g Lus10033472.g Lus10033474.g Lus10033478.g
Lus10033484.g Lus10033492.g Lus10033499.g Lus10033500.g Lus10033502.g Lus10033504.g Lus10033508.g Lus10033509.g Lus10033511.g Lus10033513.g Lus10033518.g Lus10033522.g Lus10033528.g Lus10033531.g Lus10033535.g Lus10033546.g Lus10033557.g Lus10033563.g Lus10033565.g Lus10033570.g Lus10033572.g Lus10033573.g Lus10033575.g Lus10033576.g Lus10033578.g
Lus10033580.g Lus10033582.g Lus10033583.g Lus10033584.g Lus10033587.g Lus10033591.g Lus10033592.g Lus10033593.g Lus10033594.g Lus10033599.g Lus10033600.g Lus10033609.g Lus10033620.g Lus10033632.g Lus10033645.g Lus10033652.g Lus10033664.g Lus10033665.g Lus10033666.g Lus10033683.g Lus10033687.g Lus10033689.g Lus10033691.g Lus10033693.g Lus10033698.g
Lus10033702.g Lus10033710.g Lus10033715.g Lus10033724.g Lus10033725.g Lus10033732.g Lus10033734.g Lus10033742.g Lus10033743.g Lus10033748.g Lus10033749.g Lus10033754.g Lus10033758.g Lus10033761.g Lus10033797.g Lus10033798.g Lus10033802.g Lus10033814.g Lus10033819.g Lus10033825.g Lus10033846.g Lus10033850.g Lus10033851.g Lus10033859.g Lus10033860.g
Lus10033862.g Lus10033869.g Lus10033876.g Lus10033877.g Lus10033885.g Lus10033886.g Lus10033911.g Lus10033913.g Lus10033923.g Lus10033924.g Lus10033935.g Lus10033947.g Lus10033948.g Lus10033955.g Lus10033962.g Lus10033963.g Lus10033964.g Lus10033965.g Lus10033966.g Lus10033976.g Lus10033984.g Lus10033992.g Lus10033993.g Lus10034001.g Lus10034006.g
Lus10034010.g Lus10034012.g Lus10034015.g Lus10034018.g Lus10034019.g Lus10034026.g Lus10034028.g Lus10034037.g Lus10034040.g Lus10034052.g Lus10034067.g Lus10034072.g Lus10034076.g Lus10034083.g Lus10034084.g Lus10034091.g Lus10034094.g Lus10034095.g Lus10034096.g Lus10034098.g Lus10034104.g Lus10034110.g Lus10034112.g Lus10034114.g Lus10034116.g
Lus10034127.g Lus10034138.g Lus10034142.g Lus10034143.g Lus10034147.g Lus10034148.g Lus10034149.g Lus10034154.g Lus10034156.g Lus10034162.g Lus10034174.g Lus10034175.g Lus10034177.g Lus10034178.g Lus10034179.g Lus10034180.g Lus10034196.g Lus10034199.g Lus10034201.g Lus10034211.g Lus10034216.g Lus10034217.g Lus10034222.g Lus10034228.g Lus10034232.g
Lus10034235.g Lus10034240.g Lus10034243.g Lus10034246.g Lus10034252.g Lus10034253.g Lus10034254.g Lus10034257.g Lus10034263.g Lus10034265.g Lus10034269.g Lus10034270.g Lus10034271.g Lus10034274.g Lus10034275.g Lus10034276.g Lus10034290.g Lus10034291.g Lus10034300.g Lus10034309.g Lus10034312.g Lus10034313.g Lus10034316.g Lus10034325.g Lus10034332.g
Lus10034334.g Lus10034345.g Lus10034346.g Lus10034347.g Lus10034352.g Lus10034363.g Lus10034374.g Lus10034383.g Lus10034397.g Lus10034400.g Lus10034405.g Lus10034417.g Lus10034424.g Lus10034429.g Lus10034432.g Lus10034441.g Lus10034443.g Lus10034445.g Lus10034449.g Lus10034469.g Lus10034471.g Lus10034480.g Lus10034482.g Lus10034485.g Lus10034488.g
Lus10034489.g Lus10034492.g Lus10034495.g Lus10034496.g Lus10034499.g Lus10034514.g Lus10034537.g Lus10034543.g Lus10034551.g Lus10034554.g Lus10034564.g Lus10034569.g Lus10034571.g Lus10034578.g Lus10034587.g Lus10034590.g Lus10034599.g Lus10034606.g Lus10034628.g Lus10034637.g Lus10034642.g Lus10034643.g Lus10034650.g Lus10034655.g Lus10034656.g
Lus10034658.g Lus10034668.g Lus10034675.g Lus10034681.g Lus10034682.g Lus10034688.g Lus10034694.g Lus10034695.g Lus10034700.g Lus10034716.g Lus10034719.g Lus10034720.g Lus10034721.g Lus10034726.g Lus10034732.g Lus10034746.g Lus10034747.g Lus10034748.g Lus10034754.g Lus10034755.g Lus10034756.g Lus10034763.g Lus10034768.g Lus10034777.g Lus10034784.g
Lus10034786.g Lus10034788.g Lus10034789.g Lus10034807.g Lus10034813.g Lus10034821.g Lus10034822.g Lus10034830.g Lus10034834.g Lus10034840.g Lus10034841.g Lus10034844.g Lus10034862.g Lus10034881.g Lus10034886.g Lus10034892.g Lus10034894.g Lus10034895.g Lus10034931.g Lus10034935.g Lus10034944.g Lus10034953.g Lus10034974.g Lus10034975.g Lus10034977.g
Lus10034982.g Lus10034991.g Lus10034995.g Lus10034998.g Lus10035006.g Lus10035011.g Lus10035015.g Lus10035018.g Lus10035039.g Lus10035054.g Lus10035059.g Lus10035060.g Lus10035067.g Lus10035077.g Lus10035088.g Lus10035090.g Lus10035093.g Lus10035104.g Lus10035108.g Lus10035109.g Lus10035115.g Lus10035117.g Lus10035118.g Lus10035129.g Lus10035130.g
Lus10035133.g Lus10035139.g Lus10035144.g Lus10035145.g Lus10035148.g Lus10035151.g Lus10035152.g Lus10035153.g Lus10035154.g Lus10035163.g Lus10035173.g Lus10035177.g Lus10035183.g Lus10035188.g Lus10035195.g Lus10035204.g Lus10035205.g Lus10035216.g Lus10035217.g Lus10035222.g Lus10035224.g Lus10035247.g Lus10035256.g Lus10035265.g Lus10035272.g
Lus10035273.g Lus10035281.g Lus10035282.g Lus10035284.g Lus10035288.g Lus10035298.g Lus10035301.g Lus10035306.g Lus10035308.g Lus10035310.g Lus10035313.g Lus10035325.g Lus10035329.g Lus10035332.g Lus10035333.g Lus10035335.g Lus10035337.g Lus10035343.g Lus10035353.g Lus10035359.g Lus10035367.g Lus10035369.g Lus10035377.g Lus10035387.g Lus10035389.g
Lus10035392.g Lus10035393.g Lus10035394.g Lus10035405.g Lus10035407.g Lus10035409.g Lus10035411.g Lus10035425.g Lus10035435.g Lus10035441.g Lus10035451.g Lus10035452.g Lus10035458.g Lus10035459.g Lus10035460.g Lus10035466.g Lus10035469.g Lus10035470.g Lus10035472.g Lus10035479.g Lus10035491.g Lus10035498.g Lus10035502.g Lus10035504.g Lus10035512.g
Lus10035513.g Lus10035521.g Lus10035538.g Lus10035545.g Lus10035549.g Lus10035551.g Lus10035552.g Lus10035559.g Lus10035564.g Lus10035566.g Lus10035568.g Lus10035577.g Lus10035584.g Lus10035586.g Lus10035588.g Lus10035595.g Lus10035602.g Lus10035603.g Lus10035609.g Lus10035612.g Lus10035615.g Lus10035618.g Lus10035629.g Lus10035633.g Lus10035642.g
Lus10035649.g Lus10035653.g Lus10035655.g Lus10035660.g Lus10035664.g Lus10035665.g Lus10035670.g Lus10035672.g Lus10035675.g Lus10035680.g Lus10035685.g Lus10035694.g Lus10035695.g Lus10035698.g Lus10035699.g Lus10035702.g Lus10035706.g Lus10035708.g Lus10035710.g Lus10035711.g Lus10035715.g Lus10035722.g Lus10035723.g Lus10035764.g Lus10035772.g
Lus10035778.g Lus10035779.g Lus10035791.g Lus10035802.g Lus10035811.g Lus10035825.g Lus10035829.g Lus10035841.g Lus10035853.g Lus10035856.g Lus10035858.g Lus10035863.g Lus10035865.g Lus10035866.g Lus10035867.g Lus10035876.g Lus10035888.g Lus10035889.g Lus10035897.g Lus10035915.g Lus10035917.g Lus10035929.g Lus10035930.g Lus10035960.g Lus10035967.g
Lus10035968.g Lus10035976.g Lus10035980.g Lus10036007.g Lus10036032.g Lus10036035.g Lus10036036.g Lus10036039.g Lus10036040.g Lus10036044.g Lus10036052.g Lus10036053.g Lus10036054.g Lus10036063.g Lus10036088.g Lus10036090.g Lus10036091.g Lus10036102.g Lus10036105.g Lus10036109.g Lus10036111.g Lus10036113.g Lus10036114.g Lus10036116.g Lus10036128.g
Lus10036130.g Lus10036132.g Lus10036135.g Lus10036143.g Lus10036145.g Lus10036174.g Lus10036178.g Lus10036185.g Lus10036206.g Lus10036207.g Lus10036216.g Lus10036226.g Lus10036232.g Lus10036233.g Lus10036237.g Lus10036242.g Lus10036247.g Lus10036249.g Lus10036251.g Lus10036253.g Lus10036273.g Lus10036286.g Lus10036289.g Lus10036297.g Lus10036301.g
Lus10036310.g Lus10036311.g Lus10036314.g Lus10036319.g Lus10036326.g Lus10036329.g Lus10036331.g Lus10036339.g Lus10036340.g Lus10036348.g Lus10036349.g Lus10036357.g Lus10036362.g Lus10036367.g Lus10036376.g Lus10036380.g Lus10036382.g Lus10036383.g Lus10036387.g Lus10036390.g Lus10036393.g Lus10036399.g Lus10036401.g Lus10036404.g Lus10036406.g
Lus10036426.g Lus10036453.g Lus10036457.g Lus10036458.g Lus10036459.g Lus10036465.g Lus10036474.g Lus10036476.g Lus10036485.g Lus10036490.g Lus10036492.g Lus10036496.g Lus10036498.g Lus10036501.g Lus10036502.g Lus10036506.g Lus10036515.g Lus10036519.g Lus10036522.g Lus10036523.g Lus10036534.g Lus10036536.g Lus10036540.g Lus10036541.g Lus10036544.g
Lus10036545.g Lus10036549.g Lus10036552.g Lus10036553.g Lus10036556.g Lus10036557.g Lus10036563.g Lus10036566.g Lus10036567.g Lus10036572.g Lus10036578.g Lus10036586.g Lus10036591.g Lus10036596.g Lus10036605.g Lus10036607.g Lus10036611.g Lus10036612.g Lus10036624.g Lus10036629.g Lus10036643.g Lus10036647.g Lus10036649.g Lus10036650.g Lus10036655.g
Lus10036666.g Lus10036667.g Lus10036671.g Lus10036675.g Lus10036677.g Lus10036678.g Lus10036681.g Lus10036682.g Lus10036683.g Lus10036684.g Lus10036686.g Lus10036690.g Lus10036691.g Lus10036694.g Lus10036699.g Lus10036704.g Lus10036705.g Lus10036707.g Lus10036708.g Lus10036709.g Lus10036729.g Lus10036734.g Lus10036742.g Lus10036743.g Lus10036745.g
Lus10036766.g Lus10036767.g Lus10036776.g Lus10036784.g Lus10036785.g Lus10036788.g Lus10036792.g Lus10036797.g Lus10036800.g Lus10036815.g Lus10036831.g Lus10036836.g Lus10036837.g Lus10036839.g Lus10036848.g Lus10036851.g Lus10036852.g Lus10036857.g Lus10036875.g Lus10036877.g Lus10036879.g Lus10036881.g Lus10036882.g Lus10036892.g Lus10036893.g
Lus10036912.g Lus10036913.g Lus10036914.g Lus10036916.g Lus10036921.g Lus10036931.g Lus10036938.g Lus10036941.g Lus10036948.g Lus10036949.g Lus10036952.g Lus10036953.g Lus10036967.g Lus10036968.g Lus10036974.g Lus10036980.g Lus10036981.g Lus10036983.g Lus10036994.g Lus10036996.g Lus10037009.g Lus10037015.g Lus10037022.g Lus10037023.g Lus10037024.g
Lus10037027.g Lus10037043.g Lus10037045.g Lus10037056.g Lus10037064.g Lus10037067.g Lus10037069.g Lus10037071.g Lus10037085.g Lus10037091.g Lus10037092.g Lus10037107.g Lus10037109.g Lus10037115.g Lus10037116.g Lus10037117.g Lus10037124.g Lus10037129.g Lus10037131.g Lus10037134.g Lus10037141.g Lus10037144.g Lus10037145.g Lus10037153.g Lus10037163.g
Lus10037164.g Lus10037172.g Lus10037175.g Lus10037182.g Lus10037184.g Lus10037195.g Lus10037197.g Lus10037201.g Lus10037217.g Lus10037218.g Lus10037224.g Lus10037229.g Lus10037230.g Lus10037231.g Lus10037232.g Lus10037242.g Lus10037243.g Lus10037249.g Lus10037255.g Lus10037256.g Lus10037259.g Lus10037267.g Lus10037273.g Lus10037284.g Lus10037298.g
Lus10037299.g Lus10037308.g Lus10037309.g Lus10037311.g Lus10037334.g Lus10037339.g Lus10037340.g Lus10037366.g Lus10037371.g Lus10037374.g Lus10037375.g Lus10037385.g Lus10037399.g Lus10037400.g Lus10037401.g Lus10037403.g Lus10037404.g Lus10037418.g Lus10037421.g Lus10037424.g Lus10037428.g Lus10037435.g Lus10037438.g Lus10037444.g Lus10037448.g
Lus10037449.g Lus10037450.g Lus10037451.g Lus10037454.g Lus10037455.g Lus10037456.g Lus10037458.g Lus10037459.g Lus10037460.g Lus10037462.g Lus10037468.g Lus10037470.g Lus10037475.g Lus10037478.g Lus10037479.g Lus10037489.g Lus10037490.g Lus10037491.g Lus10037492.g Lus10037498.g Lus10037501.g Lus10037504.g Lus10037528.g Lus10037530.g Lus10037533.g
Lus10037534.g Lus10037544.g Lus10037555.g Lus10037556.g Lus10037558.g Lus10037560.g Lus10037567.g Lus10037572.g Lus10037574.g Lus10037577.g Lus10037579.g Lus10037580.g Lus10037588.g Lus10037589.g Lus10037591.g Lus10037596.g Lus10037601.g Lus10037602.g Lus10037611.g Lus10037622.g Lus10037623.g Lus10037630.g Lus10037635.g Lus10037636.g Lus10037638.g
Lus10037639.g Lus10037643.g Lus10037649.g Lus10037651.g Lus10037657.g Lus10037664.g Lus10037669.g Lus10037677.g Lus10037686.g Lus10037687.g Lus10037688.g Lus10037690.g Lus10037694.g Lus10037698.g Lus10037700.g Lus10037708.g Lus10037716.g Lus10037717.g Lus10037735.g Lus10037741.g Lus10037749.g Lus10037755.g Lus10037764.g Lus10037765.g Lus10037767.g
Lus10037768.g Lus10037771.g Lus10037772.g Lus10037778.g Lus10037781.g Lus10037786.g Lus10037795.g Lus10037805.g Lus10037806.g Lus10037807.g Lus10037811.g Lus10037815.g Lus10037818.g Lus10037838.g Lus10037849.g Lus10037855.g Lus10037863.g Lus10037879.g Lus10037883.g Lus10037893.g Lus10037896.g Lus10037899.g Lus10037900.g Lus10037907.g Lus10037915.g
Lus10037917.g Lus10037918.g Lus10037919.g Lus10037920.g Lus10037925.g Lus10037937.g Lus10037939.g Lus10037942.g Lus10037947.g Lus10037953.g Lus10037960.g Lus10037965.g Lus10037969.g Lus10037972.g Lus10037978.g Lus10037991.g Lus10037994.g Lus10037997.g Lus10038003.g Lus10038004.g Lus10038008.g Lus10038010.g Lus10038012.g Lus10038014.g Lus10038021.g
Lus10038023.g Lus10038028.g Lus10038030.g Lus10038038.g Lus10038042.g Lus10038054.g Lus10038060.g Lus10038061.g Lus10038066.g Lus10038073.g Lus10038076.g Lus10038083.g Lus10038087.g Lus10038100.g Lus10038108.g Lus10038118.g Lus10038121.g Lus10038136.g Lus10038147.g Lus10038148.g Lus10038151.g Lus10038153.g Lus10038154.g Lus10038157.g Lus10038165.g
Lus10038176.g Lus10038184.g Lus10038185.g Lus10038199.g Lus10038200.g Lus10038205.g Lus10038214.g Lus10038215.g Lus10038217.g Lus10038225.g Lus10038229.g Lus10038235.g Lus10038246.g Lus10038248.g Lus10038255.g Lus10038260.g Lus10038281.g Lus10038286.g Lus10038287.g Lus10038299.g Lus10038302.g Lus10038303.g Lus10038313.g Lus10038320.g Lus10038330.g
Lus10038338.g Lus10038345.g Lus10038346.g Lus10038350.g Lus10038352.g Lus10038364.g Lus10038365.g Lus10038366.g Lus10038372.g Lus10038376.g Lus10038379.g Lus10038381.g Lus10038387.g Lus10038389.g Lus10038392.g Lus10038396.g Lus10038399.g Lus10038400.g Lus10038402.g Lus10038403.g Lus10038406.g Lus10038407.g Lus10038410.g Lus10038412.g Lus10038413.g
Lus10038414.g Lus10038415.g Lus10038420.g Lus10038424.g Lus10038431.g Lus10038432.g Lus10038433.g Lus10038435.g Lus10038440.g Lus10038445.g Lus10038455.g Lus10038461.g Lus10038488.g Lus10038489.g Lus10038490.g Lus10038494.g Lus10038497.g Lus10038498.g Lus10038503.g Lus10038506.g Lus10038511.g Lus10038514.g Lus10038519.g Lus10038524.g Lus10038526.g
Lus10038541.g Lus10038560.g Lus10038568.g Lus10038612.g Lus10038618.g Lus10038641.g Lus10038643.g Lus10038645.g Lus10038646.g Lus10038650.g Lus10038653.g Lus10038654.g Lus10038656.g Lus10038659.g Lus10038660.g Lus10038674.g Lus10038679.g Lus10038680.g Lus10038681.g Lus10038684.g Lus10038686.g Lus10038687.g Lus10038689.g Lus10038691.g Lus10038693.g
Lus10038696.g Lus10038700.g Lus10038701.g Lus10038720.g Lus10038726.g Lus10038727.g Lus10038729.g Lus10038731.g Lus10038738.g Lus10038739.g Lus10038746.g Lus10038752.g Lus10038756.g Lus10038762.g Lus10038765.g Lus10038773.g Lus10038778.g Lus10038779.g Lus10038781.g Lus10038783.g Lus10038785.g Lus10038797.g Lus10038798.g Lus10038812.g Lus10038817.g
Lus10038818.g Lus10038823.g Lus10038825.g Lus10038830.g Lus10038834.g Lus10038836.g Lus10038841.g Lus10038847.g Lus10038850.g Lus10038853.g Lus10038861.g Lus10038869.g Lus10038879.g Lus10038882.g Lus10038884.g Lus10038885.g Lus10038886.g Lus10038890.g Lus10038893.g Lus10038897.g Lus10038902.g Lus10038908.g Lus10038911.g Lus10038912.g Lus10038913.g
Lus10038914.g Lus10038915.g Lus10038923.g Lus10038924.g Lus10038930.g Lus10038940.g Lus10038941.g Lus10038942.g Lus10038945.g Lus10038951.g Lus10038957.g Lus10038961.g Lus10038963.g Lus10038964.g Lus10038965.g Lus10038969.g Lus10038975.g Lus10038988.g Lus10038994.g Lus10038996.g Lus10038997.g Lus10039005.g Lus10039009.g Lus10039018.g Lus10039019.g
Lus10039021.g Lus10039031.g Lus10039038.g Lus10039042.g Lus10039045.g Lus10039064.g Lus10039065.g Lus10039074.g Lus10039076.g Lus10039080.g Lus10039083.g Lus10039094.g Lus10039101.g Lus10039103.g Lus10039108.g Lus10039112.g Lus10039119.g Lus10039120.g Lus10039121.g Lus10039126.g Lus10039127.g Lus10039129.g Lus10039131.g Lus10039143.g Lus10039145.g
Lus10039151.g Lus10039152.g Lus10039156.g Lus10039160.g Lus10039161.g Lus10039162.g Lus10039163.g Lus10039170.g Lus10039173.g Lus10039178.g Lus10039180.g Lus10039181.g Lus10039182.g Lus10039187.g Lus10039189.g Lus10039193.g Lus10039195.g Lus10039203.g Lus10039205.g Lus10039208.g Lus10039223.g Lus10039224.g Lus10039232.g Lus10039234.g Lus10039238.g
Lus10039242.g Lus10039245.g Lus10039247.g Lus10039251.g Lus10039252.g Lus10039253.g Lus10039255.g Lus10039256.g Lus10039258.g Lus10039263.g Lus10039271.g Lus10039275.g Lus10039277.g Lus10039278.g Lus10039294.g Lus10039295.g Lus10039298.g Lus10039299.g Lus10039300.g Lus10039302.g Lus10039304.g Lus10039305.g Lus10039311.g Lus10039313.g Lus10039334.g
Lus10039339.g Lus10039340.g Lus10039349.g Lus10039356.g Lus10039363.g Lus10039398.g Lus10039401.g Lus10039404.g Lus10039416.g Lus10039440.g Lus10039445.g Lus10039457.g Lus10039458.g Lus10039471.g Lus10039475.g Lus10039486.g Lus10039498.g Lus10039500.g Lus10039501.g Lus10039518.g Lus10039521.g Lus10039525.g Lus10039532.g Lus10039546.g Lus10039550.g
Lus10039556.g Lus10039561.g Lus10039568.g Lus10039570.g Lus10039571.g Lus10039587.g Lus10039599.g Lus10039618.g Lus10039625.g Lus10039628.g Lus10039635.g Lus10039641.g Lus10039647.g Lus10039665.g Lus10039670.g Lus10039673.g Lus10039675.g Lus10039683.g Lus10039686.g Lus10039689.g Lus10039693.g Lus10039698.g Lus10039701.g Lus10039703.g Lus10039719.g
Lus10039720.g Lus10039721.g Lus10039727.g Lus10039745.g Lus10039746.g Lus10039748.g Lus10039752.g Lus10039755.g Lus10039759.g Lus10039770.g Lus10039774.g Lus10039775.g Lus10039781.g Lus10039791.g Lus10039793.g Lus10039796.g Lus10039800.g Lus10039812.g Lus10039815.g Lus10039818.g Lus10039823.g Lus10039824.g Lus10039825.g Lus10039834.g Lus10039836.g
Lus10039840.g Lus10039850.g Lus10039857.g Lus10039861.g Lus10039870.g Lus10039872.g Lus10039875.g Lus10039878.g Lus10039881.g Lus10039882.g Lus10039883.g Lus10039884.g Lus10039887.g Lus10039888.g Lus10039890.g Lus10039893.g Lus10039895.g Lus10039897.g Lus10039898.g Lus10039900.g Lus10039903.g Lus10039916.g Lus10039923.g Lus10039929.g Lus10039957.g
Lus10039963.g Lus10039966.g Lus10039972.g Lus10039985.g Lus10039989.g Lus10040005.g Lus10040007.g Lus10040011.g Lus10040017.g Lus10040025.g Lus10040026.g Lus10040040.g Lus10040049.g Lus10040061.g Lus10040069.g Lus10040070.g Lus10040071.g Lus10040077.g Lus10040085.g Lus10040089.g Lus10040110.g Lus10040111.g Lus10040118.g Lus10040123.g Lus10040125.g
Lus10040128.g Lus10040129.g Lus10040130.g Lus10040135.g Lus10040140.g Lus10040141.g Lus10040142.g Lus10040146.g Lus10040147.g Lus10040148.g Lus10040152.g Lus10040158.g Lus10040161.g Lus10040162.g Lus10040170.g Lus10040176.g Lus10040182.g Lus10040183.g Lus10040191.g Lus10040193.g Lus10040198.g Lus10040201.g Lus10040202.g Lus10040203.g Lus10040205.g
Lus10040219.g Lus10040222.g Lus10040224.g Lus10040230.g Lus10040232.g Lus10040234.g Lus10040238.g Lus10040239.g Lus10040247.g Lus10040251.g Lus10040261.g Lus10040267.g Lus10040270.g Lus10040272.g Lus10040275.g Lus10040279.g Lus10040293.g Lus10040294.g Lus10040298.g Lus10040300.g Lus10040309.g Lus10040319.g Lus10040321.g Lus10040339.g Lus10040342.g
Lus10040343.g Lus10040344.g Lus10040349.g Lus10040350.g Lus10040352.g Lus10040353.g Lus10040361.g Lus10040370.g Lus10040371.g Lus10040386.g Lus10040388.g Lus10040390.g Lus10040403.g Lus10040407.g Lus10040409.g Lus10040412.g Lus10040414.g Lus10040422.g Lus10040423.g Lus10040425.g Lus10040436.g Lus10040445.g Lus10040448.g Lus10040449.g Lus10040450.g
Lus10040458.g Lus10040459.g Lus10040461.g Lus10040468.g Lus10040470.g Lus10040471.g Lus10040472.g Lus10040476.g Lus10040480.g Lus10040484.g Lus10040491.g Lus10040493.g Lus10040495.g Lus10040498.g Lus10040503.g Lus10040506.g Lus10040508.g Lus10040512.g Lus10040513.g Lus10040518.g Lus10040525.g Lus10040539.g Lus10040548.g Lus10040566.g Lus10040587.g
Lus10040600.g Lus10040610.g Lus10040611.g Lus10040612.g Lus10040615.g Lus10040618.g Lus10040627.g Lus10040629.g Lus10040634.g Lus10040635.g Lus10040638.g Lus10040650.g Lus10040651.g Lus10040653.g Lus10040656.g Lus10040659.g Lus10040662.g Lus10040663.g Lus10040668.g Lus10040669.g Lus10040680.g Lus10040694.g Lus10040697.g Lus10040700.g Lus10040706.g
Lus10040708.g Lus10040726.g Lus10040734.g Lus10040738.g Lus10040748.g Lus10040753.g Lus10040760.g Lus10040768.g Lus10040775.g Lus10040783.g Lus10040785.g Lus10040792.g Lus10040797.g Lus10040798.g Lus10040801.g Lus10040804.g Lus10040808.g Lus10040816.g Lus10040819.g Lus10040820.g Lus10040821.g Lus10040823.g Lus10040824.g Lus10040831.g Lus10040838.g
Lus10040843.g Lus10040847.g Lus10040848.g Lus10040854.g Lus10040858.g Lus10040862.g Lus10040870.g Lus10040871.g Lus10040872.g Lus10040883.g Lus10040889.g Lus10040895.g Lus10040898.g Lus10040900.g Lus10040913.g Lus10040916.g Lus10040924.g Lus10040928.g Lus10040936.g Lus10040939.g Lus10040941.g Lus10040944.g Lus10040947.g Lus10040951.g Lus10040955.g
Lus10040960.g Lus10040964.g Lus10040970.g Lus10040977.g Lus10040978.g Lus10040980.g Lus10040985.g Lus10041002.g Lus10041005.g Lus10041007.g Lus10041011.g Lus10041014.g Lus10041020.g Lus10041025.g Lus10041029.g Lus10041031.g Lus10041036.g Lus10041037.g Lus10041039.g Lus10041046.g Lus10041048.g Lus10041049.g Lus10041055.g Lus10041060.g Lus10041062.g
Lus10041064.g Lus10041066.g Lus10041070.g Lus10041071.g Lus10041076.g Lus10041077.g Lus10041099.g Lus10041100.g Lus10041101.g Lus10041102.g Lus10041108.g Lus10041120.g Lus10041137.g Lus10041148.g Lus10041158.g Lus10041163.g Lus10041165.g Lus10041167.g Lus10041186.g Lus10041191.g Lus10041206.g Lus10041210.g Lus10041214.g Lus10041216.g Lus10041236.g
Lus10041245.g Lus10041250.g Lus10041256.g Lus10041258.g Lus10041260.g Lus10041267.g Lus10041274.g Lus10041277.g Lus10041287.g Lus10041294.g Lus10041297.g Lus10041306.g Lus10041308.g Lus10041311.g Lus10041312.g Lus10041328.g Lus10041336.g Lus10041347.g Lus10041350.g Lus10041352.g Lus10041358.g Lus10041361.g Lus10041364.g Lus10041371.g Lus10041374.g
Lus10041377.g Lus10041383.g Lus10041384.g Lus10041386.g Lus10041387.g Lus10041388.g Lus10041393.g Lus10041395.g Lus10041397.g Lus10041405.g Lus10041407.g Lus10041410.g Lus10041413.g Lus10041419.g Lus10041433.g Lus10041440.g Lus10041447.g Lus10041449.g Lus10041451.g Lus10041456.g Lus10041459.g Lus10041460.g Lus10041462.g Lus10041464.g Lus10041467.g
Lus10041470.g Lus10041471.g Lus10041474.g Lus10041483.g Lus10041489.g Lus10041493.g Lus10041494.g Lus10041498.g Lus10041511.g Lus10041513.g Lus10041514.g Lus10041519.g Lus10041523.g Lus10041526.g Lus10041528.g Lus10041529.g Lus10041533.g Lus10041543.g Lus10041548.g Lus10041556.g Lus10041562.g Lus10041566.g Lus10041573.g Lus10041575.g Lus10041585.g
Lus10041591.g Lus10041593.g Lus10041607.g Lus10041612.g Lus10041614.g Lus10041622.g Lus10041623.g Lus10041633.g Lus10041637.g Lus10041644.g Lus10041650.g Lus10041651.g Lus10041655.g Lus10041657.g Lus10041658.g Lus10041659.g Lus10041660.g Lus10041662.g Lus10041671.g Lus10041672.g Lus10041673.g Lus10041680.g Lus10041703.g Lus10041705.g Lus10041706.g
Lus10041711.g Lus10041715.g Lus10041719.g Lus10041722.g Lus10041725.g Lus10041728.g Lus10041743.g Lus10041745.g Lus10041746.g Lus10041749.g Lus10041750.g Lus10041751.g Lus10041757.g Lus10041758.g Lus10041766.g Lus10041775.g Lus10041780.g Lus10041789.g Lus10041791.g Lus10041795.g Lus10041803.g Lus10041805.g Lus10041811.g Lus10041813.g Lus10041823.g
Lus10041827.g Lus10041836.g Lus10041846.g Lus10041862.g Lus10041868.g Lus10041869.g Lus10041870.g Lus10041882.g Lus10041883.g Lus10041892.g Lus10041896.g Lus10041897.g Lus10041901.g Lus10041906.g Lus10041912.g Lus10041915.g Lus10041916.g Lus10041918.g Lus10041928.g Lus10041930.g Lus10041939.g Lus10041946.g Lus10041950.g Lus10041954.g Lus10041958.g
Lus10041974.g Lus10041981.g Lus10041983.g Lus10041985.g Lus10041987.g Lus10041994.g Lus10041995.g Lus10042003.g Lus10042004.g Lus10042009.g Lus10042010.g Lus10042011.g Lus10042019.g Lus10042020.g Lus10042021.g Lus10042030.g Lus10042031.g Lus10042037.g Lus10042039.g Lus10042042.g Lus10042043.g Lus10042058.g Lus10042065.g Lus10042066.g Lus10042067.g
Lus10042069.g Lus10042071.g Lus10042082.g Lus10042083.g Lus10042084.g Lus10042099.g Lus10042102.g Lus10042103.g Lus10042105.g Lus10042110.g Lus10042111.g Lus10042112.g Lus10042127.g Lus10042134.g Lus10042140.g Lus10042154.g Lus10042167.g Lus10042168.g Lus10042170.g Lus10042175.g Lus10042176.g Lus10042177.g Lus10042180.g Lus10042187.g Lus10042189.g
Lus10042195.g Lus10042199.g Lus10042211.g Lus10042214.g Lus10042227.g Lus10042232.g Lus10042235.g Lus10042240.g Lus10042241.g Lus10042243.g Lus10042245.g Lus10042247.g Lus10042254.g Lus10042258.g Lus10042261.g Lus10042264.g Lus10042267.g Lus10042269.g Lus10042273.g Lus10042275.g Lus10042285.g Lus10042286.g Lus10042287.g Lus10042290.g Lus10042296.g
Lus10042301.g Lus10042307.g Lus10042308.g Lus10042315.g Lus10042318.g Lus10042322.g Lus10042329.g Lus10042339.g Lus10042340.g Lus10042354.g Lus10042355.g Lus10042359.g Lus10042367.g Lus10042385.g Lus10042407.g Lus10042410.g Lus10042423.g Lus10042428.g Lus10042431.g Lus10042437.g Lus10042442.g Lus10042447.g Lus10042448.g Lus10042449.g Lus10042453.g
Lus10042457.g Lus10042473.g Lus10042485.g Lus10042491.g Lus10042492.g Lus10042494.g Lus10042498.g Lus10042499.g Lus10042502.g Lus10042507.g Lus10042511.g Lus10042514.g Lus10042520.g Lus10042525.g Lus10042528.g Lus10042532.g Lus10042533.g Lus10042535.g Lus10042536.g Lus10042541.g Lus10042546.g Lus10042554.g Lus10042556.g Lus10042557.g Lus10042558.g
Lus10042561.g Lus10042571.g Lus10042572.g Lus10042573.g Lus10042574.g Lus10042575.g Lus10042583.g Lus10042584.g Lus10042588.g Lus10042609.g Lus10042614.g Lus10042631.g Lus10042645.g Lus10042646.g Lus10042663.g Lus10042664.g Lus10042672.g Lus10042675.g Lus10042679.g Lus10042683.g Lus10042685.g Lus10042688.g Lus10042698.g Lus10042702.g Lus10042707.g
Lus10042713.g Lus10042722.g Lus10042728.g Lus10042729.g Lus10042740.g Lus10042745.g Lus10042746.g Lus10042748.g Lus10042754.g Lus10042760.g Lus10042768.g Lus10042795.g Lus10042796.g Lus10042797.g Lus10042802.g Lus10042803.g Lus10042807.g Lus10042809.g Lus10042810.g Lus10042814.g Lus10042816.g Lus10042818.g Lus10042821.g Lus10042826.g Lus10042833.g
Lus10042836.g Lus10042846.g Lus10042847.g Lus10042849.g Lus10042854.g Lus10042865.g Lus10042868.g Lus10042870.g Lus10042873.g Lus10042879.g Lus10042883.g Lus10042886.g Lus10042892.g Lus10042902.g Lus10042907.g Lus10042909.g Lus10042910.g Lus10042923.g Lus10042932.g Lus10042937.g Lus10042940.g Lus10042951.g Lus10042957.g Lus10042961.g Lus10042963.g
Lus10042973.g Lus10042978.g Lus10042982.g Lus10042986.g Lus10043003.g Lus10043005.g Lus10043015.g Lus10043016.g Lus10043019.g Lus10043020.g Lus10043022.g Lus10043024.g Lus10043029.g Lus10043038.g Lus10043040.g Lus10043047.g Lus10043048.g Lus10043053.g Lus10043066.g Lus10043067.g Lus10043070.g Lus10043072.g Lus10043096.g Lus10043100.g Lus10043107.g
Lus10043109.g Lus10043113.g Lus10043116.g Lus10043122.g Lus10043126.g Lus10043136.g Lus10043137.g Lus10043141.g Lus10043142.g Lus10043148.g Lus10043153.g Lus10043156.g Lus10043157.g Lus10043176.g Lus10043195.g Lus10043205.g Lus10043206.g Lus10043210.g Lus10043214.g Lus10043216.g Lus10043222.g Lus10043224.g Lus10043230.g Lus10043231.g Lus10043237.g
Lus10043238.g Lus10043240.g Lus10043245.g Lus10043256.g Lus10043260.g Lus10043269.g Lus10043279.g Lus10043280.g Lus10043293.g Lus10043294.g Lus10043295.g Lus10043300.g Lus10043308.g Lus10043317.g Lus10043325.g Lus10043326.g Lus10043336.g Lus10043337.g Lus10043341.g Lus10043342.g Lus10043344.g Lus10043351.g Lus10043360.g Lus10043369.g Lus10043376.g
Lus10043378.g Lus10043382.g Lus10043395.g Lus10043396.g Lus10043400.g Lus10043405.g Lus10043408.g Lus10043411.g Lus10043415.g Lus10043421.g Lus10043427.g Lus10043428.g Lus10043429.g Lus10043433.g Lus10043434.g Lus10043437.g Lus10043438.g Lus10043445.g Lus10043446.g Lus10043447.g Lus10043458.g Lus10043461.g Lus10043463.g Lus10043464.g Lus10043468.g
Lus10043471.g Lus10043475.g Lus10043479.g Lus10043484.g
